Organism: Legionella nautarum. Proteins placed by automatic annotation (unreviewed entries).

Member: 4-hydroxybenzoate polyprenyltransferase (EC 2.5.1.39). Genes: ubiA (Lnau_1195, A0A0W0WV76)
  all-trans-octaprenyl diphosphate + 4-hydroxybenzoate = 4-hydroxy-3-(all-trans-octaprenyl)benzoate + diphosphate [RHEA:27782]
Member: 2-methoxy-6-polyprenyl-1,4-benzoquinol methylase (EC 2.1.1.201); demethylmenaquinone methyltransferase (EC 2.1.1.163). Genes: ubiE (Lnau_1560, A0A0W0WW82)
  a 2-methoxy-6-(all-trans-polyprenyl)benzene-1,4-diol + S-adenosyl-L-methionine = a 5-methoxy-2-methyl-3-(all-trans-polyprenyl)benzene-1,4-diol + S-adenosyl-L-homocysteine + H(+) [RHEA:28286]
  a 2-demethylmenaquinol + S-adenosyl-L-methionine = a menaquinol + S-adenosyl-L-homocysteine + H(+) [RHEA:42640]
Member: 4-hydroxy-3-polyprenylbenzoate decarboxylase (EC 4.1.1.98). Genes: ubiD (Lnau_1424, A0A0W0WVU7)
  a 4-hydroxy-3-(all-trans-polyprenyl)benzoate + H(+) = a 2-(all-trans-polyprenyl)phenol + CO2 [RHEA:41680]
Member: 3-demethylubiquinol 3-O-methyltransferase (EC 2.1.1.64); 2-polyprenyl-6-hydroxyphenol methylase (EC 2.1.1.222). Genes: ubiG (Lnau_1117, A0A0W0WUW6)
  a 3-demethylubiquinol + S-adenosyl-L-methionine = a ubiquinol + S-adenosyl-L-homocysteine + H(+) [RHEA:44380]
  a 3-(all-trans-polyprenyl)benzene-1,2-diol + S-adenosyl-L-methionine = a 2-methoxy-6-(all-trans-polyprenyl)phenol + S-adenosyl-L-homocysteine + H(+) [RHEA:31411]
Member: 3-demethoxyubiquinol 3-hydroxylase (EC 1.14.99.60). Genes: coq7 (Lnau_1493, A0A0W0WW08)
  a 5-methoxy-2-methyl-3-(all-trans-polyprenyl)benzene-1,4-diol + AH2 + O2 = a 3-demethylubiquinol + A + H2O [RHEA:50908]
Other members. Genes: ubiK (Lnau_2385, A0A0W0WKB2), ubiH_1 (Lnau_1533, A0A0W0WW59), ubiB (Lnau_1558, A0A0W0WW75), ubiJ (Lnau_1559, A0A0W0WWA0), ubiH_2 (Lnau_1534, A0A0W0WWF3)

Pathway: ubiquinone biosynthesis (cofactor biosynthesis) in Legionella nautarum.
